# Glycine, serine and threonine metabolism - Kangiella geojedonensis
KEGG pathway kge00260
Organism: Kangiella geojedonensis (Prokaryotes > Bacteria > other Gammaproteobacteria > Kangiella)
Genes are placed on KEGG's reference pathway by orthology. The organism may not use every step.
Class: Metabolism > Amino acid metabolism

Threonine biosynthesis, aspartate => homoserine => threonine (module M00018, complete in this genome)
Step 1: L-Aspartate => 4-Phospho-L-aspartate. ATP + L-Aspartate <=> ADP + 4-Phospho-L-aspartate (R00480, EC 2.7.2.4). Catalysed by aspartate kinase: TQ33_0427; bifunctional aspartokinase / homoserine dehydrogenase 1: TQ33_1819; bifunctional aspartokinase / homoserine dehydrogenase 2: TQ33_1294; bifunctional diaminopimelate decarboxylase / aspartate kinase: TQ33_1515, TQ33_0427.
Step 2: 4-Phospho-L-aspartate => L-Aspartate 4-semialdehyde. L-Aspartate 4-semialdehyde + Orthophosphate + NADP+ <=> 4-Phospho-L-aspartate + NADPH + H+ (R02291, EC 1.2.1.11). Catalysed by aspartate-semialdehyde dehydrogenase: TQ33_0963.
Step 3: L-Aspartate 4-semialdehyde <=> L-Homoserine. L-Homoserine + NAD+ <=> L-Aspartate 4-semialdehyde + NADH + H+ (R01773, EC 1.1.1.3). Catalysed by bifunctional aspartokinase / homoserine dehydrogenase 1: TQ33_1819; bifunctional aspartokinase / homoserine dehydrogenase 2: TQ33_1294. Alternatively: L-Homoserine + NADP+ <=> L-Aspartate 4-semialdehyde + NADPH + H+ (R01775, EC 1.1.1.3). Catalysed by bifunctional aspartokinase / homoserine dehydrogenase 1: TQ33_1819; bifunctional aspartokinase / homoserine dehydrogenase 2: TQ33_1294.
Step 4: L-Homoserine => O-Phospho-L-homoserine. ATP + L-Homoserine <=> ADP + O-Phospho-L-homoserine (R01771, EC 2.7.1.39). Catalysed by homoserine kinase: TQ33_1820.
Step 5: O-Phospho-L-homoserine => L-Threonine. O-Phospho-L-homoserine + H2O <=> L-Threonine + Orthophosphate (R01466, EC 4.2.3.1). Catalysed by threonine synthase: TQ33_1821.

Serine biosynthesis, glycerate-3P => serine (module M00020, complete in this genome)
Step 1: 3-Phospho-D-glycerate <=> 3-Phosphonooxypyruvate. 3-Phospho-D-glycerate + NAD+ <=> 3-Phosphonooxypyruvate + NADH + H+ (R01513, EC 1.1.1.95). Catalysed by D-3-phosphoglycerate dehydrogenase / 2-oxoglutarate reductase: TQ33_0114.
Step 2: 3-Phosphonooxypyruvate <=> O-Phospho-L-serine. O-Phospho-L-serine + 2-Oxoglutarate <=> 3-Phosphonooxypyruvate + L-Glutamate (R04173, EC 2.6.1.52). Catalysed by phosphoserine aminotransferase: TQ33_1431.
Step 3: O-Phospho-L-serine => L-Serine. O-Phospho-L-serine + H2O <=> L-Serine + Orthophosphate (R00582, EC 3.1.3.3). Catalysed by phosphoserine phosphatase: TQ33_0531.

Glycine cleavage system (module M00621, complete in this genome)
Step 1: Glycine + Lipoylprotein <=> [Protein]-S8-aminomethyldihydrolipoyllysine + CO2 (R03425, EC 1.4.4.2). Catalysed by glycine cleavage system P protein (glycine dehydrogenase): TQ33_0132.
Step 2: [Protein]-S8-aminomethyldihydrolipoyllysine + Tetrahydrofolate <=> Dihydrolipoylprotein + 5,10-Methylenetetrahydrofolate + Ammonia (R04125, EC 2.1.2.10). Catalysed by glycine cleavage system T protein (aminomethyltransferase): TQ33_0130.
Step 3: Dihydrolipoylprotein => Lipoylprotein. Dihydrolipoylprotein + NAD+ <=> Lipoylprotein + NADH + H+ (R03815, EC 1.8.1.4). Catalysed by dihydrolipoyl dehydrogenase: TQ33_1675.
Step 4: From the substrate of step 2: Glycine + Tetrahydrofolate => Ammonia + 5,10-Methylenetetrahydrofolate. Glycine + Tetrahydrofolate + NAD+ <=> 5,10-Methylenetetrahydrofolate + Ammonia + CO2 + NADH + H+ (R01221, EC 1.4.1.27). Catalysed by glycine cleavage system P protein (glycine dehydrogenase): TQ33_0132; dihydrolipoyl dehydrogenase: TQ33_1675; glycine cleavage system T protein (aminomethyltransferase): TQ33_0130; glycine cleavage system H protein: TQ33_0131.

Further reactions
Glycine <=> L-Serine. 5,10-Methylenetetrahydrofolate + Glycine + H2O <=> Tetrahydrofolate + L-Serine (R00945, EC 2.1.2.1). Catalysed by glycine hydroxymethyltransferase: TQ33_1894.
L-Serine => Pyruvate. L-Serine <=> Pyruvate + Ammonia (R00220, EC 4.3.1.17). Catalysed by L-serine dehydratase: TQ33_0825.
L-Cystathionine <=> L-Cysteine. L-Cystathionine + H2O <=> L-Cysteine + Ammonia + 2-Oxobutanoate (R01001, EC 4.4.1.1). Catalysed by cystathionine gamma-lyase: TQ33_0690.
L-Threonine <=> Glycine. L-Threonine <=> Glycine + Acetaldehyde (R00751, EC 4.1.2.48). Catalysed by threonine aldolase: TQ33_1206.
Glycine <=> L-2-Amino-3-oxobutanoic acid. Acetyl-CoA + Glycine <=> CoA + L-2-Amino-3-oxobutanoic acid (R00371, EC 2.3.1.29). Catalysed by glycine C-acetyltransferase: TQ33_0044.
Glycine <=> L-Allothreonine. L-Allothreonine <=> Glycine + Acetaldehyde (R06171, EC 4.1.2.48). Catalysed by threonine aldolase: TQ33_1206.
L-Allothreonine => L-2-Amino-3-oxobutanoic acid. L-Allothreonine + NADP+ <=> L-2-Amino-3-oxobutanoic acid + NADPH + H+ (R10851, EC 1.1.1.381). Catalysed by 3-hydroxy acid dehydrogenase / malonic semialdehyde reductase: TQ33_0165.
L-Threonine => L-2-Amino-3-oxobutanoic acid. L-Threonine + NAD+ <=> L-2-Amino-3-oxobutanoic acid + NADH + H+ (R01465, EC 1.1.1.103). Catalysed by threonine 3-dehydrogenase: TQ33_0045.
L-Serine => Phosphatidylserine. CDP-diacylglycerol + L-Serine <=> CMP + Phosphatidylserine (R01800, EC 2.7.8.8). Catalysed by CDP-diacylglycerol---serine O-phosphatidyltransferase: TQ33_1220.
L-Serine => L-Tryptophan. L-Serine + Indoleglycerol phosphate <=> L-Tryptophan + D-Glyceraldehyde 3-phosphate + H2O (R02722, EC 4.2.1.20). Catalysed by tryptophan synthase alpha chain: TQ33_1320; tryptophan synthase beta chain: TQ33_1321.
D-Glycerate <=> Hydroxypyruvate. D-Glycerate + NAD+ <=> Hydroxypyruvate + NADH + H+ (R01388, EC 1.1.1.29). Catalysed by glycerate dehydrogenase: TQ33_0084.
2-Phospho-D-glycerate <=> 3-Phospho-D-glycerate (R01518, EC 5.4.2.12). Catalysed by 2,3-bisphosphoglycerate-independent phosphoglycerate mutase: TQ33_0282.

Modules complete in this genome
Serine biosynthesis, glycerate-3P => serine (M00020)
Threonine biosynthesis, aspartate => homoserine => threonine (M00018)
Glycine cleavage system (M00621)
